Chorismate biosynthesis in Meyerozyma guilliermondii ATCC 6260

Class: Metabolic intermediate biosynthesis. Proteins placed by automatic annotation (unreviewed entries).

Sub-pathway: chorismate from D-erythrose 4-phosphate and phosphoenolpyruvate
Step 6 of 7: 3-phosphoshikimate 1-carboxyvinyltransferase (EC 2.5.1.19). Genes: PGUG_03670 (A5DK69)
  3-phosphoshikimate + phosphoenolpyruvate = 5-O-(1-carboxyvinyl)-3-phosphoshikimate + phosphate [RHEA:21256]
Step 7 of 7: chorismate synthase (EC 4.2.3.5). Genes: PGUG_03480 (A5DJM9)
  5-O-(1-carboxyvinyl)-3-phosphoshikimate = chorismate + phosphate [RHEA:21020]
